evm_27.TU.AmTr_v1.0_scaffold00109.47 targets
Amborella trichopoda, PlantRegMap

Method: promoter scan with the factor's binding motif, no further support

Genes with the motif in their promoter (264):
evm_27.TU.AmTr_v1.0_scaffold00058.230, evm_27.TU.AmTr_v1.0_scaffold00479.1, evm_27.TU.AmTr_v1.0_scaffold00032.46, evm_27.TU.AmTr_v1.0_scaffold00003.79, evm_27.TU.AmTr_v1.0_scaffold00070.85, evm_27.TU.AmTr_v1.0_scaffold00067.188, evm_27.TU.AmTr_v1.0_scaffold00040.128, evm_27.TU.AmTr_v1.0_scaffold00028.132, evm_27.TU.AmTr_v1.0_scaffold00133.38, evm_27.TU.AmTr_v1.0_scaffold00043.81, evm_27.TU.AmTr_v1.0_scaffold00058.69, evm_27.TU.AmTr_v1.0_scaffold00044.81, evm_27.TU.AmTr_v1.0_scaffold00010.208, evm_27.TU.AmTr_v1.0_scaffold00029.184, evm_27.TU.AmTr_v1.0_scaffold00913.1, evm_27.TU.AmTr_v1.0_scaffold00047.133, evm_27.TU.AmTr_v1.0_scaffold00147.21, evm_27.TU.AmTr_v1.0_scaffold00025.174, evm_27.TU.AmTr_v1.0_scaffold00177.15, evm_27.TU.AmTr_v1.0_scaffold00275.1, evm_27.TU.AmTr_v1.0_scaffold00067.203, evm_27.TU.AmTr_v1.0_scaffold00118.16, evm_27.TU.AmTr_v1.0_scaffold00181.15, evm_27.TU.AmTr_v1.0_scaffold00014.59, evm_27.TU.AmTr_v1.0_scaffold00110.99,
evm_27.TU.AmTr_v1.0_scaffold00006.237, evm_27.TU.AmTr_v1.0_scaffold00004.162, evm_27.TU.AmTr_v1.0_scaffold00012.135, evm_27.TU.AmTr_v1.0_scaffold00058.139, evm_27.TU.AmTr_v1.0_scaffold00117.38, evm_27.TU.AmTr_v1.0_scaffold00154.32, evm_27.TU.AmTr_v1.0_scaffold00003.113, evm_27.TU.AmTr_v1.0_scaffold00079.88, evm_27.TU.AmTr_v1.0_scaffold00017.66, evm_27.TU.AmTr_v1.0_scaffold00009.250, evm_27.TU.AmTr_v1.0_scaffold00078.134, evm_27.TU.AmTr_v1.0_scaffold00078.48, evm_27.TU.AmTr_v1.0_scaffold00026.100, evm_27.TU.AmTr_v1.0_scaffold00048.147, evm_27.TU.AmTr_v1.0_scaffold00007.35, evm_27.TU.AmTr_v1.0_scaffold00164.3, evm_27.TU.AmTr_v1.0_scaffold00010.402, evm_27.TU.AmTr_v1.0_scaffold00052.110, evm_27.TU.AmTr_v1.0_scaffold00008.93, evm_27.TU.AmTr_v1.0_scaffold00019.7, evm_27.TU.AmTr_v1.0_scaffold00011.16, evm_27.TU.AmTr_v1.0_scaffold00050.11, evm_27.TU.AmTr_v1.0_scaffold00012.222, evm_27.TU.AmTr_v1.0_scaffold00031.56, evm_27.TU.AmTr_v1.0_scaffold00069.219,
evm_27.TU.AmTr_v1.0_scaffold00021.180, evm_27.TU.AmTr_v1.0_scaffold00104.23, evm_27.TU.AmTr_v1.0_scaffold00114.26, evm_27.TU.AmTr_v1.0_scaffold00012.215, evm_27.TU.AmTr_v1.0_scaffold00145.6, evm_27.TU.AmTr_v1.0_scaffold00138.15, evm_27.TU.AmTr_v1.0_scaffold00010.500, evm_27.TU.AmTr_v1.0_scaffold00033.187, evm_27.TU.AmTr_v1.0_scaffold00110.34, evm_27.TU.AmTr_v1.0_scaffold00062.160, evm_27.TU.AmTr_v1.0_scaffold00017.126, evm_27.TU.AmTr_v1.0_scaffold00101.105, evm_27.TU.AmTr_v1.0_scaffold00101.131, evm_27.TU.AmTr_v1.0_scaffold00057.93, evm_27.TU.AmTr_v1.0_scaffold00122.27, evm_27.TU.AmTr_v1.0_scaffold00040.163, evm_27.TU.AmTr_v1.0_scaffold00017.240, evm_27.TU.AmTr_v1.0_scaffold00065.201, evm_27.TU.AmTr_v1.0_scaffold00069.149, evm_27.TU.AmTr_v1.0_scaffold00020.103, evm_27.TU.AmTr_v1.0_scaffold00077.55, evm_27.TU.AmTr_v1.0_scaffold00041.159, evm_27.TU.AmTr_v1.0_scaffold00041.288, evm_27.TU.AmTr_v1.0_scaffold00200.7, evm_27.TU.AmTr_v1.0_scaffold00030.191,
evm_27.TU.AmTr_v1.0_scaffold00004.146, evm_27.TU.AmTr_v1.0_scaffold00044.168, evm_27.TU.AmTr_v1.0_scaffold00018.17, evm_27.TU.AmTr_v1.0_scaffold00007.44, evm_27.TU.AmTr_v1.0_scaffold00016.282, evm_27.TU.AmTr_v1.0_scaffold00071.54, evm_27.TU.AmTr_v1.0_scaffold00014.23, evm_27.TU.AmTr_v1.0_scaffold00024.280, evm_27.TU.AmTr_v1.0_scaffold00070.1, evm_27.TU.AmTr_v1.0_scaffold00065.208, evm_27.TU.AmTr_v1.0_scaffold04427.1, evm_27.TU.AmTr_v1.0_scaffold00061.190, evm_27.TU.AmTr_v1.0_scaffold00032.259, evm_27.TU.AmTr_v1.0_scaffold00069.58, evm_27.TU.AmTr_v1.0_scaffold00011.189, evm_27.TU.AmTr_v1.0_scaffold00058.25, evm_27.TU.AmTr_v1.0_scaffold00007.220, evm_27.TU.AmTr_v1.0_scaffold00016.163, evm_27.TU.AmTr_v1.0_scaffold00062.230, evm_27.TU.AmTr_v1.0_scaffold00002.433, evm_27.TU.AmTr_v1.0_scaffold00083.8, evm_27.TU.AmTr_v1.0_scaffold00032.263, evm_27.TU.AmTr_v1.0_scaffold00038.182, evm_27.TU.AmTr_v1.0_scaffold00041.109, evm_27.TU.AmTr_v1.0_scaffold00047.21,
evm_27.TU.AmTr_v1.0_scaffold00027.104, evm_27.TU.AmTr_v1.0_scaffold00002.333, evm_27.TU.AmTr_v1.0_scaffold00077.111, evm_27.TU.AmTr_v1.0_scaffold00037.27, evm_27.TU.AmTr_v1.0_scaffold00078.106, evm_27.TU.AmTr_v1.0_scaffold00016.285, evm_27.TU.AmTr_v1.0_scaffold00126.43, evm_27.TU.AmTr_v1.0_scaffold00067.87, evm_27.TU.AmTr_v1.0_scaffold00001.557, evm_27.TU.AmTr_v1.0_scaffold00003.336, evm_27.TU.AmTr_v1.0_scaffold00112.8, evm_27.TU.AmTr_v1.0_scaffold00152.29, evm_27.TU.AmTr_v1.0_scaffold00032.203, evm_27.TU.AmTr_v1.0_scaffold00027.130, evm_27.TU.AmTr_v1.0_scaffold00019.331, evm_27.TU.AmTr_v1.0_scaffold00183.22, evm_27.TU.AmTr_v1.0_scaffold00066.90, evm_27.TU.AmTr_v1.0_scaffold00062.36, evm_27.TU.AmTr_v1.0_scaffold00010.377, evm_27.TU.AmTr_v1.0_scaffold00053.139, evm_27.TU.AmTr_v1.0_scaffold00072.5, evm_27.TU.AmTr_v1.0_scaffold00077.103, evm_27.TU.AmTr_v1.0_scaffold00071.188, evm_27.TU.AmTr_v1.0_scaffold00093.39, evm_27.TU.AmTr_v1.0_scaffold00182.33,
evm_27.TU.AmTr_v1.0_scaffold00033.54, evm_27.TU.AmTr_v1.0_scaffold00029.256, evm_27.TU.AmTr_v1.0_scaffold00010.230, evm_27.TU.AmTr_v1.0_scaffold00165.40, evm_27.TU.AmTr_v1.0_scaffold00023.128, evm_27.TU.AmTr_v1.0_scaffold00019.174, evm_27.TU.AmTr_v1.0_scaffold00043.80, evm_27.TU.AmTr_v1.0_scaffold00027.26, evm_27.TU.AmTr_v1.0_scaffold00016.22, evm_27.TU.AmTr_v1.0_scaffold00056.208, evm_27.TU.AmTr_v1.0_scaffold00079.68, evm_27.TU.AmTr_v1.0_scaffold00025.100, evm_27.TU.AmTr_v1.0_scaffold00023.119, evm_27.TU.AmTr_v1.0_scaffold00029.105, evm_27.TU.AmTr_v1.0_scaffold00022.371, evm_27.TU.AmTr_v1.0_scaffold00002.37, evm_27.TU.AmTr_v1.0_scaffold00053.115, evm_27.TU.AmTr_v1.0_scaffold00073.22, evm_27.TU.AmTr_v1.0_scaffold00009.365, evm_27.TU.AmTr_v1.0_scaffold00019.81, evm_27.TU.AmTr_v1.0_scaffold00021.112, evm_27.TU.AmTr_v1.0_scaffold00071.162, evm_27.TU.AmTr_v1.0_scaffold00001.83, evm_27.TU.AmTr_v1.0_scaffold00021.41, evm_27.TU.AmTr_v1.0_scaffold00009.364,
evm_27.TU.AmTr_v1.0_scaffold00078.163, evm_27.TU.AmTr_v1.0_scaffold00011.15, evm_27.TU.AmTr_v1.0_scaffold00023.76, evm_27.TU.AmTr_v1.0_scaffold00022.46, evm_27.TU.AmTr_v1.0_scaffold00133.55, evm_27.TU.AmTr_v1.0_scaffold00012.306, evm_27.TU.AmTr_v1.0_scaffold00044.136, evm_27.TU.AmTr_v1.0_scaffold00021.221, evm_27.TU.AmTr_v1.0_scaffold00029.144, evm_27.TU.AmTr_v1.0_scaffold00032.49, evm_27.TU.AmTr_v1.0_scaffold00021.190, evm_27.TU.AmTr_v1.0_scaffold00055.178, evm_27.TU.AmTr_v1.0_scaffold00082.20, evm_27.TU.AmTr_v1.0_scaffold00029.281, evm_27.TU.AmTr_v1.0_scaffold00019.276, evm_27.TU.AmTr_v1.0_scaffold00109.63, evm_27.TU.AmTr_v1.0_scaffold00047.131, evm_27.TU.AmTr_v1.0_scaffold00026.36, evm_27.TU.AmTr_v1.0_scaffold00049.254, evm_27.TU.AmTr_v1.0_scaffold00031.77, evm_27.TU.AmTr_v1.0_scaffold00213.6, evm_27.TU.AmTr_v1.0_scaffold00069.133, evm_27.TU.AmTr_v1.0_scaffold00012.330, evm_27.TU.AmTr_v1.0_scaffold00065.53, evm_27.TU.AmTr_v1.0_scaffold00138.31,
evm_27.TU.AmTr_v1.0_scaffold00069.74, evm_27.TU.AmTr_v1.0_scaffold00033.220, evm_27.TU.AmTr_v1.0_scaffold00002.647, evm_27.TU.AmTr_v1.0_scaffold00029.83, evm_27.TU.AmTr_v1.0_scaffold00010.354, evm_27.TU.AmTr_v1.0_scaffold00122.71, evm_27.TU.AmTr_v1.0_scaffold00063.93, evm_27.TU.AmTr_v1.0_scaffold00019.122, evm_27.TU.AmTr_v1.0_scaffold00066.170, evm_27.TU.AmTr_v1.0_scaffold04823.1, evm_27.TU.AmTr_v1.0_scaffold00017.27, evm_27.TU.AmTr_v1.0_scaffold00055.22, evm_27.TU.AmTr_v1.0_scaffold00089.103, evm_27.TU.AmTr_v1.0_scaffold00003.85, evm_27.TU.AmTr_v1.0_scaffold00022.382, evm_27.TU.AmTr_v1.0_scaffold00034.29, evm_27.TU.AmTr_v1.0_scaffold00010.529, evm_27.TU.AmTr_v1.0_scaffold00148.28, evm_27.TU.AmTr_v1.0_scaffold00122.67, evm_27.TU.AmTr_v1.0_scaffold00047.165, evm_27.TU.AmTr_v1.0_scaffold00106.54, evm_27.TU.AmTr_v1.0_scaffold00049.212, evm_27.TU.AmTr_v1.0_scaffold00019.241, evm_27.TU.AmTr_v1.0_scaffold00001.520, evm_27.TU.AmTr_v1.0_scaffold00003.342,
evm_27.TU.AmTr_v1.0_scaffold00139.11, evm_27.TU.AmTr_v1.0_scaffold00033.270, evm_27.TU.AmTr_v1.0_scaffold00111.130, evm_27.TU.AmTr_v1.0_scaffold00056.96, evm_27.TU.AmTr_v1.0_scaffold00040.255, evm_27.TU.AmTr_v1.0_scaffold00010.445, evm_27.TU.AmTr_v1.0_scaffold00384.1, evm_27.TU.AmTr_v1.0_scaffold00032.16, evm_27.TU.AmTr_v1.0_scaffold00004.4, evm_27.TU.AmTr_v1.0_scaffold00103.73, evm_27.TU.AmTr_v1.0_scaffold00022.11, evm_27.TU.AmTr_v1.0_scaffold00154.17, evm_27.TU.AmTr_v1.0_scaffold00005.69, evm_27.TU.AmTr_v1.0_scaffold00109.167, evm_27.TU.AmTr_v1.0_scaffold00115.24, evm_27.TU.AmTr_v1.0_scaffold00004.190, evm_27.TU.AmTr_v1.0_scaffold00093.9, evm_27.TU.AmTr_v1.0_scaffold00120.43, evm_27.TU.AmTr_v1.0_scaffold00010.355, evm_27.TU.AmTr_v1.0_scaffold00007.213, evm_27.TU.AmTr_v1.0_scaffold00032.163, evm_27.TU.AmTr_v1.0_scaffold00051.77, evm_27.TU.AmTr_v1.0_scaffold00038.149, evm_27.TU.AmTr_v1.0_scaffold00103.41, evm_27.TU.AmTr_v1.0_scaffold00021.175,
evm_27.TU.AmTr_v1.0_scaffold00010.363, evm_27.TU.AmTr_v1.0_scaffold00453.1, evm_27.TU.AmTr_v1.0_scaffold00024.188, evm_27.TU.AmTr_v1.0_scaffold00010.526, evm_27.TU.AmTr_v1.0_scaffold00017.192, evm_27.TU.AmTr_v1.0_scaffold00067.141, evm_27.TU.AmTr_v1.0_scaffold00156.32, evm_27.TU.AmTr_v1.0_scaffold00023.10, evm_27.TU.AmTr_v1.0_scaffold00011.211, evm_27.TU.AmTr_v1.0_scaffold00002.619, evm_27.TU.AmTr_v1.0_scaffold00022.269, evm_27.TU.AmTr_v1.0_scaffold00119.57, evm_27.TU.AmTr_v1.0_scaffold01214.1, evm_27.TU.AmTr_v1.0_scaffold00008.37, evm_27.TU.AmTr_v1.0_scaffold00005.250, evm_27.TU.AmTr_v1.0_scaffold00109.143, evm_27.TU.AmTr_v1.0_scaffold00130.13, evm_27.TU.AmTr_v1.0_scaffold00062.229, evm_27.TU.AmTr_v1.0_scaffold00002.230, evm_27.TU.AmTr_v1.0_scaffold00056.30, evm_27.TU.AmTr_v1.0_scaffold00006.204, evm_27.TU.AmTr_v1.0_scaffold00056.166, evm_27.TU.AmTr_v1.0_scaffold00162.37, evm_27.TU.AmTr_v1.0_scaffold00169.1, evm_27.TU.AmTr_v1.0_scaffold00049.17,
evm_27.TU.AmTr_v1.0_scaffold00040.47, evm_27.TU.AmTr_v1.0_scaffold00121.22, evm_27.TU.AmTr_v1.0_scaffold00058.133, evm_27.TU.AmTr_v1.0_scaffold00147.56, evm_27.TU.AmTr_v1.0_scaffold00025.404, evm_27.TU.AmTr_v1.0_scaffold00181.24, evm_27.TU.AmTr_v1.0_scaffold00049.52, evm_27.TU.AmTr_v1.0_scaffold00071.47, evm_27.TU.AmTr_v1.0_scaffold00034.131, evm_27.TU.AmTr_v1.0_scaffold00030.144, evm_27.TU.AmTr_v1.0_scaffold00011.5, evm_27.TU.AmTr_v1.0_scaffold00059.40, evm_27.TU.AmTr_v1.0_scaffold00049.45, evm_27.TU.AmTr_v1.0_scaffold00071.180
